Chlorella Ohadii GEM (fayazsoleymani/c_ohadii_GEM): glycine betaine degradation II (mammalian)
Organism: Chlorella ohadii
3 reactions and 3 genes.
The model file names no subsystems; reactions are grouped by the subsystem or pathway that their identifiers have in BiGG, VMH, KEGG or MetaCyc, so a group may be only a fragment of its pathway.

1. serine hydroxymethyltransferase;5,10-methylenetetrahydrofolate:glycine hydroxymethyltransferase
   glycine + H2O + METHYLENE-THF-GLU-N -> THF-GLU-N + L-serine  (mitochondrion)
   Genes: (KAI7836287.1 and KAI7846072.1) or KAI7844416.1

2. serine hydroxymethyltransferase;5,10-methylenetetrahydrofolate:glycine hydroxymethyltransferase, EC 2.1.2.1
   THF-GLU-N [mitochondrion] + L-serine [mitochondrion] -> pmet_GLYOHMETRANS-RXN [0]
   Genes: (KAI7836287.1 and KAI7846072.1) or KAI7844416.1
   KEGG R00945 Closed in the default model.

3. serine hydroxymethyltransferase;5,10-methylenetetrahydrofolate:glycine hydroxymethyltransferase_cytoplasm
   glycine + METHYLENE-THF-GLU-N + H2O -> L-serine + THF-GLU-N  (cytoplasm)
   Genes: KAI7844416.1 or KAI7836287.1